Pyrimidine salvage in Candidatus Hoaglandella endobia

Genome GCF_900044015.1 (Gammaproteobacteria); 2 of 11 orthologous groups present.

- NrdB, Ribonucleotide reductase beta subunit (COG0208; EC 1.17.4.1): A4A70_RS01320 (WP_067567767.1, 376 aa)
  a 2'-deoxyribonucleoside 5'-diphosphate + [thioredoxin]-disulfide + H2O = a ribonucleoside 5'-diphosphate + [thioredoxin]-dithiol
- NrdA, Ribonucleotide reductase alpha subunit (COG0209; EC 1.17.4.1): A4A70_RS01325 (WP_067567770.1, 760 aa)
  a 2'-deoxyribonucleoside 5'-diphosphate + [thioredoxin]-disulfide + H2O = a ribonucleoside 5'-diphosphate + [thioredoxin]-dithiol
Not found in this genome: Cdd (COG0295), SsnA (COG0402), Upp (COG0035), PyrR (COG2065), Udk (COG0572), DeoA (COG0213), Tdk (COG1435), Udp (COG2820), URH1 (COG1957)
